Organism: Sequoiadendron giganteum
Source: MapMan bin assignment (PLAZA 5.0)

Genes assigned to this bin (2):
- SEGI_06613
- SEGI_11739

MapMan bin: Protein modification > glycosylation > N-linked glycosylation > dolichol-phosphate-linked oligosaccharide precursor assembly > beta-1,4-mannosyl-transferase (ALG1)
Identifier: 18.1.1.4.3
Parent bin: Protein modification > glycosylation > N-linked glycosylation > dolichol-phosphate-linked oligosaccharide precursor assembly
